MapMan bin: External stimuli response > light > UV-A/blue light > phototropin-mediated photoperception
Species: Marchantia polymorpha
Database: MapMan bin assignment (MapMan store resource 538)
Identifier: 26.1.2.2
Parent bin: External stimuli response > light > UV-A/blue light
Child terms with annotated genes: External stimuli response > light > UV-A/blue light > phototropin-mediated photoperception > phototropin photoreceptor (1); External stimuli response > light > UV-A/blue light > phototropin-mediated photoperception > phototropin signalling factor (PKS) (1)

External stimuli response > light > UV-A/blue light > phototropin-mediated photoperception > phototropin photoreceptor (1):
- mapoly0133s0008

External stimuli response > light > UV-A/blue light > phototropin-mediated photoperception > phototropin signalling factor (PKS) (1):
- mapoly0081s0052
